Organism: Thiocapsa roseopersicina. Proteins placed by automatic annotation (unreviewed entries).

Sub-pathway: L-tryptophan from chorismate
Step 1 of 5: anthranilate synthase (EC 4.1.3.27). Genes: trpE (SAMN05421783_110169, A0A1H2XGT3)
  chorismate + L-glutamine = anthranilate + pyruvate + L-glutamate + H(+) [RHEA:21732]
Step 2 of 5: anthranilate phosphoribosyltransferase (EC 2.4.2.18). Genes: trpD (SAMN05421783_110165, A0A1H2XER1)
  N-(5-phospho-beta-D-ribosyl)anthranilate + diphosphate = 5-phospho-alpha-D-ribose 1-diphosphate + anthranilate [RHEA:11768]
Step 3 of 5: phosphoribosylanthranilate isomerase (EC 5.3.1.24). Genes: trpF (SAMN05421783_104174, A0A1H2TU64)
  N-(5-phospho-beta-D-ribosyl)anthranilate = 1-(2-carboxyphenylamino)-1-deoxy-D-ribulose 5-phosphate [RHEA:21540]
Step 4 of 5: indole-3-glycerol-phosphate synthase (EC 4.1.1.48). Genes: trpC (SAMN05421783_110164, A0A1H2XFS5)
  1-(2-carboxyphenylamino)-1-deoxy-D-ribulose 5-phosphate + H(+) = (1S,2R)-1-C-(indol-3-yl)glycerol 3-phosphate + CO2 + H2O [RHEA:23476]
Step 5 of 5: tryptophan synthase (EC 4.2.1.20). Genes: trpB (SAMN05421783_104173, A0A1H2TUK1), trpA (SAMN05421783_104172, A0A1H2TW90), trpB (SAMN05421783_10964, A0A1H2WQ30)
  (1S,2R)-1-C-(indol-3-yl)glycerol 3-phosphate + L-serine = D-glyceraldehyde 3-phosphate + L-tryptophan + H2O [RHEA:10532]

Pathway: L-tryptophan biosynthesis (amino-acid biosynthesis) in Thiocapsa roseopersicina.
